One subsystem of Path2Models BMID000000140574, a genome-scale metabolic model of Acidovorax sp. (strain JS42): 4 reactions and 3 genes.
The model assigns no subsystems; reactions are grouped by the KEGG pathway of their KEGG reaction, so a group may be only a fragment of its pathway. Arrows are two-way because the pipeline did not curate directions.

reaction | equation | compartment | EC | gene rule | PMID
Geranylgeranyl-diphosphate:geranylgeranyl-diphosphate geranylgeranyltransferase | 2 Geranylgeranyl diphosphate <=> diphosphate(3-) + (1R,2R,3R)-prephytoene diphosphate | intracellular | 2.5.1.32, 2.5.1.99 | Ajs_1202 | -
prephytoene diphosphate:geranylgeranyl-diphosphate geranylgeranyltransferase | diphosphate(3-) + 15-cis-phytoene <=> (1R,2R,3R)-prephytoene diphosphate | intracellular | 2.5.1.32 | Ajs_1202 | -
prephytoene diphosphate:geranylgeranyl-diphosphate geranylgeranyltransferase | diphosphate(3-) + all-trans-phytoene <=> (1R,2R,3R)-prephytoene diphosphate | intracellular | 2.5.1.32, 2.5.1.99 | Ajs_1202 or MetaCyc_GHWE_1218_MONOMER | -
farnesyl-diphosphate:farnesyl-diphosphate farnesyltransferase | 2 Farnesyl diphosphate <=> diphosphate(3-) + presqualene diphosphate | intracellular | 2.5.1.-, 2.5.1.103, 2.5.1.21, 2.5.1.96 | MetaCyc_GHWE_1218_MONOMER or MetaCyc_GHWE_1215_MONOMER | -

Subsystem: Carotenoid biosynthesis